# Sulfur metabolism - Gordonia amicalis
KEGG pathway gami00920
Organism: Gordonia amicalis (Prokaryotes > Bacteria > Actinomycetota > Gordonia)
Projected from a reference pathway through KEGG orthologs, so not all of it need apply to this organism.
Class: Metabolism > Energy metabolism

Assimilatory sulfate reduction, sulfate => H2S (module M00176, complete in this genome):
1) Sulfate <=> Adenylyl sulfate. ATP + Sulfate <=> Diphosphate + Adenylyl sulfate (R00529, EC 2.7.7.4). Catalysed by bifunctional enzyme CysN/CysC: cysC (IHQ52_06915); sulfate adenylyltransferase subunit 1: IHQ52_19175; sulfate adenylyltransferase subunit 2: cysD (IHQ52_06910), IHQ52_19170.
2) Adenylyl sulfate => 3'-Phosphoadenylyl sulfate. ATP + Adenylyl sulfate <=> ADP + 3'-Phosphoadenylyl sulfate (R00509, EC 2.7.1.25). Catalysed by bifunctional enzyme CysN/CysC: cysC.
3) 3'-Phosphoadenylyl sulfate => Sulfite. Thioredoxin + 3'-Phosphoadenylyl sulfate <=> Thioredoxin disulfide + Sulfite + Adenosine 3',5'-bisphosphate (R02021, EC 1.8.4.8). Catalysed by phosphoadenosine phosphosulfate reductase: IHQ52_19165.
4) Sulfite <=> Hydrogen sulfide. Hydrogen sulfide + 3 NADP+ + 3 H2O <=> Sulfite + 3 NADPH + 3 H+ (R00858, EC 1.8.1.2). Catalysed by sulfite reductase (NADPH) flavoprotein alpha-component: IHQ52_09890, IHQ52_12235. Alternatively: Hydrogen sulfide + 6 Oxidized ferredoxin + 3 H2O <=> Sulfite + 6 Reduced ferredoxin + 6 H+ (R00859, EC 1.8.7.1). Catalysed by sulfite reductase (ferredoxin): IHQ52_19160.

Further reactions:
  O-Acetyl-L-serine + Hydrogen sulfide => L-Cysteine. O-Acetyl-L-serine + Hydrogen sulfide <=> L-Cysteine + Acetate (R00897, EC 2.5.1.47). Catalysed by cysteine synthase: IHQ52_07960.
  3'-Phosphoadenylyl sulfate => Adenylyl sulfate. 3'-Phosphoadenylyl sulfate + H2O <=> Adenylyl sulfate + Orthophosphate (R00508, EC 3.1.3.7). Catalysed by 3'(2'), 5'-bisphosphate nucleotidase: IHQ52_06920, IHQ52_09485; bifunctional oligoribonuclease and PAP phosphatase NrnA: IHQ52_17130.
  O-Succinyl-L-homoserine + Hydrogen sulfide => Succinate + L-Homocysteine. O-Succinyl-L-homoserine + Hydrogen sulfide <=> L-Homocysteine + Succinate (R01288, EC 2.5.1.48, 2.5.1.-). Catalysed by cystathionine gamma-synthase: IHQ52_10860; O-succinylhomoserine sulfhydrylase: IHQ52_23210.
  Thiosulfate => Sulfite. Thiosulfate + Cyanide ion <=> Sulfite + Thiocyanate (R01931, EC 2.8.1.1). Catalysed by thiosulfate/3-mercaptopyruvate sulfurtransferase: IHQ52_00400, IHQ52_00965, IHQ52_11895, IHQ52_13975, IHQ52_16575, IHQ52_22715.
  L-Homoserine => O-Succinyl-L-homoserine. Succinyl-CoA + L-Homoserine <=> CoA + O-Succinyl-L-homoserine (R01777, EC 2.3.1.46). Catalysed by homoserine O-acetyltransferase/O-succinyltransferase: IHQ52_11450.
  Alkanesulfonate => Sulfite. Alkanesulfonate + Reduced FMN + Oxygen <=> Aldehyde + FMN + Sulfite + H2O (R07210, EC 1.14.14.5). Catalysed by FMN reductase: IHQ52_00140, IHQ52_04970, IHQ52_21825; alkanesulfonate monooxygenase: IHQ52_10660, IHQ52_20470.
  Dimethyl sulfone => Methanesulfonic acid. Dimethyl sulfone + 2 Reduced FMN + 2 Oxygen <=> Methanesulfonic acid + Formaldehyde + 2 FMN + 2 H2O (R10203, EC 1.14.14.35). Catalysed by dimethylsulfone monooxygenase: sfnG (IHQ52_10665).
  Methanesulfonic acid => Sulfite. Methanesulfonic acid + Reduced FMN + Oxygen <=> FMN + Sulfite + H2O + Formaldehyde (R10206, EC 1.14.14.34, 1.14.14.5). Catalysed by FMN reductase: IHQ52_00140, IHQ52_04970, IHQ52_21825; alkanesulfonate monooxygenase: IHQ52_10660, IHQ52_20470.

Other genes on the map:
  IHQ52_19290: sulfate ABC transporter substrate-binding protein [K23163]
  cysT (IHQ52_19285): sulfate ABC transporter permease subunit CysT [K02046]
  cysW (IHQ52_19280): sulfate ABC transporter permease subunit CysW [K02047]
  IHQ52_19275: TOBE-like domain-containing protein [K02045; EC 7.3.2.3]
  IHQ52_12660: NrtA/SsuA/CpmA family ABC transporter substrate-binding protein [K15553]
  IHQ52_20475: ABC transporter substrate-binding protein [K15553]
  IHQ52_12640: ABC transporter permease [K15554]
  IHQ52_20485: ABC transporter permease [K15554]
  IHQ52_12645: ABC transporter ATP-binding protein [K15555; EC 7.6.2.14]
  IHQ52_20480: ABC transporter ATP-binding protein [K15555; EC 7.6.2.14]

Modules complete in this genome:
  Assimilatory sulfate reduction, sulfate => H2S (M00176)
